L-leucine biosynthesis in Clostridium scatologenes

Class: Amino-acid biosynthesis. Proteins placed by automatic annotation (unreviewed entries).

Sub-pathway: L-leucine from 3-methyl-2-oxobutanoate
Step 1 of 4: 2-isopropylmalate synthase (EC 2.3.3.13). Genes: leuA (CSCA_1710, A0A0E3JN42)
  3-methyl-2-oxobutanoate + acetyl-CoA + H2O = (2S)-2-isopropylmalate + CoA + H(+) [RHEA:21524]
Step 2 of 4: 3-isopropylmalate dehydratase (EC 4.2.1.33). Genes: leuD (CSCA_1708, A0A0E3K016), leuC (CSCA_1709, A0A0E3M8M6)
  (2R,3S)-3-isopropylmalate = (2S)-2-isopropylmalate [RHEA:32287]
Step 3 of 4: 3-isopropylmalate dehydrogenase (EC 1.1.1.85). Genes: leuB (CSCA_1707, A0A0E3M5T4)
  (2R,3S)-3-isopropylmalate + NAD(+) = 4-methyl-2-oxopentanoate + CO2 + NADH [RHEA:32271]
Step 4 of 4: branched-chain-amino-acid transaminase (EC 2.6.1.42). Genes: CSCA_3877 (A0A0E3K2P8)
  L-isoleucine + 2-oxoglutarate = (S)-3-methyl-2-oxopentanoate + L-glutamate [RHEA:24801]
  L-valine + 2-oxoglutarate = 3-methyl-2-oxobutanoate + L-glutamate [RHEA:24813]
  L-leucine + 2-oxoglutarate = 4-methyl-2-oxopentanoate + L-glutamate [RHEA:18321]
